Phospholipid biosynthesis in Fructobacillus americanaquae KI3 B9

Genome GCF_024029775.1 (Bacilli); 6 of 8 orthologous groups present.

- PlsC, 1-acyl-sn-glycerol-3-phosphate acyltransferase (COG0204; EC 2.3.1.51): M3M36_RS00210 (WP_252773879.1, 211 aa)
- CdsA, CDP-diglyceride synthetase (COG0575; EC 2.7.7.41): M3M36_RS06550 (WP_252773770.1, 265 aa)
- Cls, Phosphatidylserine/phosphatidylglycerophosphate/cardiolipin synthase (COG1502; EC 2.7.8.8): M3M36_RS01725 (WP_252774144.1, 490 aa)
- PgsA, Phosphatidylglycerophosphate synthase (COG0558; EC 2.7.8.5): M3M36_RS02160 (WP_252774221.1, 192 aa)
- PgpA, Phosphatidylglycerophosphatase A (COG1267; EC 3.1.3.27): M3M36_RS01655 (WP_252774132.1, 162 aa)
- PgpB, Membrane-associated phospholipid phosphatase (COG0671; EC 3.1.3.27): M3M36_RS02660 (WP_252774303.1, 222 aa)
Not found in this genome: PlsB (COG2937), Psd (COG0688)
